Ether lipid metabolism - Streptomyces laculatispora
KEGG pathway slai00565
Organism: Streptomyces laculatispora (Prokaryotes > Bacteria > Actinomycetota > Streptomyces)
The steps and any description are KEGG's general ones. This genome's genes are matched to them by orthology.
Only part of this genome's gene assignments is listed here.
Class: Metabolism > Lipid metabolism

[Reactions]
  O-1-Alk-1-enyl-2-acyl-sn-glycero-3-phosphoethanolamine => 1-Alkenyl-2-acylglycerol. O-1-Alk-1-enyl-2-acyl-sn-glycero-3-phosphoethanolamine + H2O <=> 1-Alkenyl-2-acylglycerol + Ethanolamine phosphate (R07381, EC 3.1.4.3). Catalysed by phospholipase C: P8A22_00025, P8A22_04890.
